A KEGG organism pathway
Organism: Desulfurococcus amylolyticus 1221n (Prokaryotes > Archaea > Thermoproteota > Desulfurococcus)
Derived from the reference map by orthology, which does not show that the pathway is active here.

## Reactions
- FMN => FAD. ATP + FMN <=> Diphosphate + FAD (R00161, EC 2.7.7.2). Catalysed by FAD synthetase: DKAM_0748.
- Riboflavin => FMN. CTP + Riboflavin <=> CDP + FMN (R08574, EC 2.7.1.161). Catalysed by riboflavin kinase, archaea type: DKAM_0976.
- Dimethylallyl phosphate + Reduced FMN => Prenylated FMNH2. Dimethylallyl phosphate + Reduced FMN <=> Prenylated FMNH2 + Orthophosphate (R11225, EC 2.5.1.129). Catalysed by flavin prenyltransferase: DKAM_0045.
- Dimethylallyl diphosphate => Dimethylallyl phosphate. Dimethylallyl diphosphate + H2O <=> Dimethylallyl phosphate + Orthophosphate (R12896, EC 3.6.1.-). Catalysed by ADP-ribose diphosphatase: DKAM_0987.

This pathway is Riboflavin metabolism - Desulfurococcus amylolyticus 1221n.
KEGG pathway dka00740
Class: Metabolism > Metabolism of cofactors and vitamins
